Organism: Aquamicrobium defluvii. Proteins placed by automatic annotation (unreviewed entries).

Sub-pathway: xanthine from guanine
Step 1 of 1: guanine deaminase (EC 3.5.4.3). Genes: DES43_12317 (A0A011U8V1)
  guanine + H2O + H(+) = xanthine + NH4(+) [RHEA:14665]

Pathway: guanine degradation (purine metabolism) in Aquamicrobium defluvii.
